EMBL GEMs Bacillus oryziterrae ZYK: Transport, Outer Membrane
Organism: Bacillus oryziterrae ZYK
14 reactions and 1 gene.
The model file names no subsystems; reactions are grouped by the subsystem or pathway that their identifiers have in BiGG, VMH, KEGG or MetaCyc, so a group may be only a fragment of its pathway.

- 3-Methylbutanoic acid [extracellular space] <=> 3-Methylbutanoic acid [periplasm]. 3-methylbutanoic acid transport via diffusion (extracellular to periplasm), encoded by WP_017756144.1.
- 4-Hydroxybenzaldehyde [extracellular space] <=> 4-Hydroxybenzaldehyde [periplasm]. 4-hydroxybenzaldehyde transport via diffusion (extracellular to periplasm), encoded by WP_017756144.1.
- 4-Hydroxybenzoate [extracellular space] <=> 4-Hydroxybenzoate [periplasm]. 4-Hydroxybenzoate transport (extracellular), encoded by WP_017756144.1.
- Benzaldehyde [periplasm] <=> Benzaldehyde [extracellular space]. Benzaldehyde transport via diffusion (Extra-organism to periplasm), encoded by WP_017756144.1.
- Chromate [extracellular space] <=> Chromate [periplasm]. Cromate transport via diffusion (extracellular to periplasm), encoded by WP_017756144.1.
- Guanine [extracellular space] <=> Guanine [periplasm]. Guanine transport via diffusion (extracellular to periplasm), encoded by WP_017756144.1.
- Hexadecanoate (n-C16:0) [extracellular space] => Hexadecanoate (n-C16:0) [periplasm]. Hexadecanoate transport via facilitated irreversible diffusion (extracellular to periplasm), no gene assigned.
- 4-Hydroxyphenylacetate [extracellular space] <=> 4-Hydroxyphenylacetate [periplasm]. 4-hydroxyphenylacetate transport via diffusion (extracellular to periplasm), no gene assigned.
- Isobutyrate [extracellular space] <=> Isobutyrate [periplasm]. Isobutyrate transport via diffusion (extracellular to periplasm), encoded by WP_017756144.1.
- Nitrogen [extracellular space] <=> Nitrogen [periplasm]. Nitrogen exchange, diffusion (extra-organism to periplasm), encoded by WP_017756144.1.
- Oxalate [extracellular space] <=> Oxalate [periplasm]. Oxalate:Formate antiporter (extracellular to periplasm), encoded by WP_017756144.1.
- Protoheme [periplasm] => Protoheme [extracellular space]. Protoheme transport irreversible out via diffusion (periplasm to extracellular), no gene assigned.
- Tetradecanoate (n-C14:0) [extracellular space] => Tetradecanoate (n-C14:0) [periplasm]. Tetradecanoate transport via facilitated irreversible diffusion (extracellular to periplasm), no gene assigned.
- Tetradecenoate (n-C14:1) [extracellular space] => Tetradecenoate (n-C14:1) [periplasm]. Tetradecenoate transport via facilitated irreversible diffusion (extracellular to periplasm), no gene assigned.